Organism: Flavobacterium bizetiae. Proteins placed by automatic annotation (unreviewed entries).

Sub-pathway: CoA from (R)-pantothenate
Step 3 of 5: phosphopantothenoylcysteine decarboxylase (EC 4.1.1.36); phosphopantothenate--cysteine ligase (CTP) (EC 6.3.2.5). Genes: undec1A (FLA105534_00487, A0A6J4G7K4)
  N-[(R)-4-phosphopantothenoyl]-L-cysteine + H(+) = (R)-4'-phosphopantetheine + CO2 [RHEA:16793]
  (R)-4'-phosphopantothenate + L-cysteine + CTP = N-[(R)-4-phosphopantothenoyl]-L-cysteine + CMP + diphosphate + H(+) [RHEA:19397]
Step 4 of 5: pantetheine-phosphate adenylyltransferase (EC 2.7.7.3). Genes: coaD (FLA105534_03960, A0A6J4GVI6)
  (R)-4'-phosphopantetheine + ATP + H(+) = 3'-dephospho-CoA + diphosphate [RHEA:19801]
Step 5 of 5: dephospho-CoA kinase (EC 2.7.1.24). Genes: coaE (FLA105534_00482, A0A6J4G7J3)
  3'-dephospho-CoA + ATP = ADP + CoA + H(+) [RHEA:18245]

Pathway: coenzyme A biosynthesis (cofactor biosynthesis) in Flavobacterium bizetiae.
